A KEGG organism pathway
Organism: Tremella mesenterica (Eukaryotes > Fungi > Basidiomycetes > Tremellomycetes)
Derived from the reference map by orthology, which does not show that the pathway is active here.

[Reaction sequence 1 (genes listed for only part of it)]
1) L-Lysine => N6-(L-1,3-Dicarboxypropyl)-L-lysine. N6-(L-1,3-Dicarboxypropyl)-L-lysine + NADP+ + H2O <=> L-Lysine + 2-Oxoglutarate + NADPH + H+ (R00716, EC 1.5.1.8). Catalysed by alpha-aminoadipic semialdehyde synthase: TREMEDRAFT_29255.
2) N6-(L-1,3-Dicarboxypropyl)-L-lysine <=> L-2-Aminoadipate 6-semialdehyde. N6-(L-1,3-Dicarboxypropyl)-L-lysine + NAD+ + H2O <=> L-Glutamate + L-2-Aminoadipate 6-semialdehyde + NADH + H+ (R02313, EC 1.5.1.9). Catalysed by alpha-aminoadipic semialdehyde synthase: TREMEDRAFT_29255.
3) L-2-Aminoadipate 6-semialdehyde => L-2-Aminoadipate. L-2-Aminoadipate 6-semialdehyde + NAD+ + H2O <=> L-2-Aminoadipate + NADH + H+ (R03102, EC 1.2.1.31). Catalysed by aldehyde dehydrogenase family 7 member A1: TREMEDRAFT_61600. Alternatively: L-2-Aminoadipate 6-semialdehyde + NADP+ + H2O <=> L-2-Aminoadipate + NADPH + H+ (R03103, EC 1.2.1.31). Catalysed by aldehyde dehydrogenase family 7 member A1: TREMEDRAFT_61600.
4) L-2-Aminoadipate <=> 2-Oxoadipate. Reaction R01939. No gene is listed for this step.
5) 2-Oxoadipate + Enzyme N6-(lipoyl)lysine => [Dihydrolipoyllysine-residue succinyltransferase] S-glutaryldihydrolipoyllysine. 2-Oxoadipate + Enzyme N6-(lipoyl)lysine <=> [Dihydrolipoyllysine-residue succinyltransferase] S-glutaryldihydrolipoyllysine + CO2 (R01940, EC 1.2.4.-). Catalysed by 2-oxoadipate dehydrogenase E1 component: TREMEDRAFT_39360. Alternatively: 2-Oxoadipate + Thiamin diphosphate <=> 4-Carboxy-1-hydroxybutyryl-ThPP + CO2 (R13166, EC 1.2.4.-). Catalysed by 2-oxoadipate dehydrogenase E1 component: TREMEDRAFT_39360. Then: 4-Carboxy-1-hydroxybutyryl-ThPP + Enzyme N6-(lipoyl)lysine <=> [Dihydrolipoyllysine-residue succinyltransferase] S-glutaryldihydrolipoyllysine + Thiamin diphosphate (R13167, EC 1.2.4.-). Catalysed by 2-oxoadipate dehydrogenase E1 component: TREMEDRAFT_39360.
6) [Dihydrolipoyllysine-residue succinyltransferase] S-glutaryldihydrolipoyllysine => Glutaryl-CoA. Glutaryl-CoA + Enzyme N6-(dihydrolipoyl)lysine <=> CoA + [Dihydrolipoyllysine-residue succinyltransferase] S-glutaryldihydrolipoyllysine (R02571, EC 2.3.1.61). Catalysed by 2-oxoglutarate dehydrogenase E2 component (dihydrolipoamide succinyltransferase): TREMEDRAFT_39108.
* Alternative to steps 5-6: 2-Oxoadipate => Glutaryl-CoA. 2-Oxoadipate + CoA + NAD+ <=> Glutaryl-CoA + CO2 + NADH + H+ (R01933, EC 1.2.1.-). Catalysed by dihydrolipoyl dehydrogenase: TREMEDRAFT_39666; 2-oxoglutarate dehydrogenase E2 component (dihydrolipoamide succinyltransferase): TREMEDRAFT_39108; 2-oxoadipate dehydrogenase E1 component: TREMEDRAFT_39360.
7) New starting compound: Enzyme N6-(dihydrolipoyl)lysine => Enzyme N6-(lipoyl)lysine. Enzyme N6-(dihydrolipoyl)lysine + NAD+ <=> Enzyme N6-(lipoyl)lysine + NADH + H+ (R07618, EC 1.8.1.4). Catalysed by dihydrolipoyl dehydrogenase: TREMEDRAFT_39666.
8) From the product of step 6: Glutaryl-CoA => Crotonoyl-CoA. Glutaryl-CoA + Electron-transferring flavoprotein <=> Crotonoyl-CoA + Reduced electron-transferring flavoprotein + CO2 (R02488, EC 1.3.8.6). Catalysed by glutaryl-CoA dehydrogenase: TREMEDRAFT_60452.
9) Crotonoyl-CoA => (S)-3-Hydroxybutanoyl-CoA. (S)-3-Hydroxybutanoyl-CoA <=> Crotonoyl-CoA + H2O (R03026, EC 4.2.1.17). Catalysed by enoyl-CoA hydratase: TREMEDRAFT_70383.
10) (S)-3-Hydroxybutanoyl-CoA <=> Acetoacetyl-CoA. (S)-3-Hydroxybutanoyl-CoA + NAD+ <=> Acetoacetyl-CoA + NADH + H+ (R01975, EC 1.1.1.35). Catalysed by 3-hydroxyacyl-CoA dehydrogenase: TREMEDRAFT_24464.

[Further reactions]
* 5-Oxopentanoate <=> Glutarate. 5-Oxopentanoate + NAD+ + H2O <=> Glutarate + NADH + H+ (R02401, EC 1.2.1.20). Catalysed by succinate-semialdehyde dehydrogenase / glutarate-semialdehyde dehydrogenase: TREMEDRAFT_71888.
* Acetoacetyl-CoA => Acetyl-CoA. 2 Acetyl-CoA <=> CoA + Acetoacetyl-CoA (R00238, EC 2.3.1.9). Catalysed by acetyl-CoA C-acetyltransferase: TREMEDRAFT_56063.
* L-Lysine => N6-(L-1,3-Dicarboxypropyl)-L-lysine. N6-(L-1,3-Dicarboxypropyl)-L-lysine + NAD+ + H2O <=> L-Lysine + 2-Oxoglutarate + NADH + H+ (R00715, EC 1.5.1.7). Catalysed by saccharopine dehydrogenase (NAD+, L-lysine forming): TREMEDRAFT_37417.
* N6-(L-1,3-Dicarboxypropyl)-L-lysine <=> L-2-Aminoadipate 6-semialdehyde. N6-(L-1,3-Dicarboxypropyl)-L-lysine + NADP+ + H2O <=> L-Glutamate + L-2-Aminoadipate 6-semialdehyde + NADPH + H+ (R02315, EC 1.5.1.10). Catalysed by spermidine synthase / saccharopine dehydrogenase (NADP+, L-glutamate-forming): TREMEDRAFT_74272.
* L-Pipecolate => (S)-2,3,4,5-Tetrahydropyridine-2-carboxylate. L-Pipecolate + Oxygen <=> (S)-2,3,4,5-Tetrahydropyridine-2-carboxylate + Hydrogen peroxide (R02204, EC 1.5.3.7). Catalysed by sarcosine oxidase / L-pipecolate oxidase: TREMEDRAFT_41277, TREMEDRAFT_60999, TREMEDRAFT_71288.
* Protein lysine => Protein N6-methyl-L-lysine. Protein lysine + S-Adenosyl-L-methionine <=> Protein N6-methyl-L-lysine + S-Adenosyl-L-homocysteine (R03875, EC 2.1.1.355, 2.1.1.357, 2.1.1.359, 2.1.1.360). Catalysed by [histone H3]-lysine9 N-trimethyltransferase SUV39H: TREMEDRAFT_74418; [histone H3]-lysine79 N-trimethyltransferase: TREMEDRAFT_74374; [histone H3]-lysine36 N-dimethyltransferase SETMAR: TREMEDRAFT_74707; [histone H3]-lysine36 N-trimethyltransferase: TREMEDRAFT_25563.
* Protein N6-methyl-L-lysine => Protein N6,N6-dimethyl-L-lysine. S-Adenosyl-L-methionine + Protein N6-methyl-L-lysine <=> S-Adenosyl-L-homocysteine + Protein N6,N6-dimethyl-L-lysine (R04866, EC 2.1.1.355, 2.1.1.357, 2.1.1.359, 2.1.1.360, 2.1.1.362). Catalysed by [histone H3]-lysine9 N-trimethyltransferase SUV39H: TREMEDRAFT_74418; [histone H3]-lysine79 N-trimethyltransferase: TREMEDRAFT_74374; [histone H4]-N-methyl-L-lysine20 N-methyltransferase: TREMEDRAFT_58833; [histone H3]-lysine36 N-dimethyltransferase SETMAR: TREMEDRAFT_74707; [histone H3]-lysine36 N-trimethyltransferase: TREMEDRAFT_25563.
* Protein N6,N6-dimethyl-L-lysine => Protein N6,N6,N6-trimethyl-L-lysine. S-Adenosyl-L-methionine + Protein N6,N6-dimethyl-L-lysine <=> S-Adenosyl-L-homocysteine + Protein N6,N6,N6-trimethyl-L-lysine (R04867, EC 2.1.1.355, 2.1.1.359, 2.1.1.360). Catalysed by [histone H3]-lysine9 N-trimethyltransferase SUV39H: TREMEDRAFT_74418; [histone H3]-lysine79 N-trimethyltransferase: TREMEDRAFT_74374; [histone H3]-lysine36 N-trimethyltransferase: TREMEDRAFT_25563.
* N6,N6,N6-Trimethyl-L-lysine => (3S)-3-Hydroxy-N6,N6,N6-trimethyl-L-lysine. N6,N6,N6-Trimethyl-L-lysine + 2-Oxoglutarate + Oxygen <=> (3S)-3-Hydroxy-N6,N6,N6-trimethyl-L-lysine + Succinate + CO2 (R03451, EC 1.14.11.8). Catalysed by trimethyllysine dioxygenase: TREMEDRAFT_69890.
* 4-Trimethylammoniobutanal => 4-Trimethylammoniobutanoate. 4-Trimethylammoniobutanal + NAD+ + H2O <=> 4-Trimethylammoniobutanoate + NADH + H+ (R03283, EC 1.2.1.3). Catalysed by aldehyde dehydrogenase (NAD+): TREMEDRAFT_34131, TREMEDRAFT_64862, TREMEDRAFT_68634; aldehyde dehydrogenase family 7 member A1: TREMEDRAFT_61600.
* 4-Trimethylammoniobutanoate => Carnitine. 4-Trimethylammoniobutanoate + 2-Oxoglutarate + Oxygen <=> Carnitine + Succinate + CO2 (R02397, EC 1.14.11.1). Catalysed by gamma-butyrobetaine dioxygenase: TREMEDRAFT_59346.

Name of this pathway: Lysine degradation - Tremella mesenterica
KEGG pathway tms00310
Class: Metabolism > Amino acid metabolism
